# Cell cycle organisation > cytokinesis > endoplasmic reticulum (ER) reorganisation > ER tubulae formation factor (RHD3/RL)

Organism: Capsicum annuum
Source: MapMan bin assignment (PLAZA 5.0)

Genes assigned to this bin (5):
- CAN.G79.47
- CAN.G1389.20
- CAN.G43.21
- CAN.G213.24
- CAN.G12.13

Identifier: 13.4.5.2
Parent bin: Cell cycle organisation > cytokinesis > endoplasmic reticulum (ER) reorganisation
